Organism: Hyphomonas oceanitis SCH89. Proteins placed by automatic annotation (unreviewed entries).

Member: tRNA (guanine(46)-N(7))-methyltransferase (EC 2.1.1.33). Genes: trmB (HOC_14453, A0A059G4T6)
  guanosine(46) in tRNA + S-adenosyl-L-methionine = N(7)-methylguanosine(46) in tRNA + S-adenosyl-L-homocysteine [RHEA:42708]

Pathway: N(7)-methylguanine-tRNA biosynthesis (trna modification) in Hyphomonas oceanitis SCH89.
